Organism: Mucilaginibacter gilvus. Proteins placed by automatic annotation (unreviewed entries).

Sub-pathway: (S)-dihydroorotate from bicarbonate
Step 1 of 3: carbamoyl-phosphate synthase (glutamine-hydrolyzing) (EC 6.3.5.5); glutaminase (EC 3.5.1.2). Genes: carA (EPL05_20410, A0A444MIM2)
  hydrogencarbonate + L-glutamine + 2 ATP + H2O = carbamoyl phosphate + L-glutamate + 2 ADP + phosphate + 2 H(+) [RHEA:18633]
  L-glutamine + H2O = L-glutamate + NH4(+) [RHEA:15889]
Step 2 of 3: aspartate carbamoyltransferase (EC 2.1.3.2). Genes: pyrB (EPL05_12995, A0A444MMP8)
  carbamoyl phosphate + L-aspartate = N-carbamoyl-L-aspartate + phosphate + H(+) [RHEA:20013]

Sub-pathway: orotate from (S)-dihydroorotate (quinone route)
Step 1 of 1: dihydroorotate dehydrogenase (quinone) (EC 1.3.5.2). Genes: pyrD (EPL05_01230, A0A444MUG2)
  (S)-dihydroorotate + a quinone = orotate + a quinol [RHEA:30187]

Sub-pathway: UMP from orotate
Step 1 of 2: orotate phosphoribosyltransferase (EC 2.4.2.10). Genes: pyrE (EPL05_15840, A0A3S3VKC9)
  orotidine 5'-phosphate + diphosphate = orotate + 5-phospho-alpha-D-ribose 1-diphosphate [RHEA:10380]
Step 2 of 2: orotidine-5'-phosphate decarboxylase (EC 4.1.1.23). Genes: pyrF (EPL05_00535, A0A444MTS5)
  orotidine 5'-phosphate + H(+) = UMP + CO2 [RHEA:11596]

Pathway: UMP biosynthesis via de novo pathway (pyrimidine metabolism) in Mucilaginibacter gilvus.
